Pyruvate metabolism

Organism: Dictyostelium discoideum
Source: Reactome R-DDI-70268; GO: pyruvate biosynthetic process (GO:0042866)

Inferred computationally, by protein orthology, from the curated human pathway; names of forms and residue numbers follow that pathway's proteins.

Part of: Aerobic respiration and respiratory electron transport
Contains the pathways:
- PDH complex synthesizes acetyl-CoA from PYR
- Regulation of pyruvate metabolism

Evidence (PubMed): 7273846, 2188967, 33808495

Steps, following the curated links (steps without a link are placed after those that make their inputs):

Step 1: PXLP-K314-GPT transaminates L-Ala to form PYR
Inputs: L-Ala + 2OG
Outputs: L-Glu + PYR
Takes place in: cytosol
Catalyst: PXLP-K314-GPT dimer, L-alanine:2-oxoglutarate transaminase activity (EC 2.6.1.2)
Where:
  L-Ala = L-alanine zwitterion
  2OG = 2-oxoglutarate(2-)
  L-Glu = L-glutamate(1-)
  PYR = pyruvate
  PXLP-K314-GPT dimer = complex of 2 PXLP-K314-GPT
  PXLP-K314-GPT: with N6-pyridoxal phosphate-L-lysine at 314
Evidence (PubMed): 9119391, 1931970, 11863375
Leads to: step 3

Step 2: Pyruvate kinase dephosphorylates PEP to PYR
Inputs: PEP + ADP + H+
Outputs: PYR + ATP
Takes place in: cytosol
Catalyst: pyruvate kinase tetramer, pyruvate kinase activity (active unit: pyruvate kinase monomer) (EC 2.7.1.40)
Positive regulators: F1,6PP
Inhibitors (-): Ac-CoA | PolyUb-PKM-1 (pyk) | cAMP | ATP [nucleoplasm]
Where:
  PEP = phosphonatoenolpyruvate
  pyruvate kinase tetramer = any of pyruvate kinase M1 complex, pyruvate kinase L complex
  pyruvate kinase M1 complex = complex of 4 PKM-1 (pyk), K+, Mg2+
  pyruvate kinase L complex = complex of K+, Mg2+, 4 PKLR-2 (pyk)
  Ac-CoA = acetyl-CoA(4-)
  PolyUb-PKM-1 (pyk): with ubiquitinylated lysine
  cAMP = 3',5'-cyclic AMP(1-)
  F1,6PP = beta-D-fructofuranose 1,6-bisphosphate(4-)
Evidence (PubMed): 15996096, 18191611, 15982340, 1896471, 2040271, 3126495, 11960989, 34383978
Follows, from another pathway: Enolase dimers dehydrates 2PG (in Glycolysis)
Leads to: step 3

Step 3: VDAC1 transports PYR from cytosol to mitochondrial intermembrane space
Inputs: PYR [cytosol]
Outputs: PYR [mitochondrial intermembrane space]
Catalyst: VDAC1 (porA) [mitochondrial outer membrane], voltage-gated monoatomic anion channel activity
Inhibitors (-): NO [cytosol]
Where:
  NO = nitric oxide
Evidence (PubMed): 35164499, 21156174, 25748677, 34359907, 8726225

Step 4: HAGH hydrolyses (R)-S-LGSH to GSH and LACT
Inputs: (R)-S-LGSH + H2O
Outputs: (2Fe-2S)(1+) + D-LACT + H+
Takes place in: cytosol
Catalyst: HAGH-2:2xZn2+, hydroxyacylglutathione hydrolase activity (EC 3.1.2.6)
Where:
  (R)-S-LGSH = (R)-S-lactoylglutathionate(1-)
  (2Fe-2S)(1+) = di-mu-sulfido-diiron(1+)
  D-LACT = (R)-lactate
  HAGH-2:2xZn2+ = complex of 2 Zn2+, HAGH-2
Evidence (PubMed): 15117945, 10508780, 8550579

Step 5: FAHD1 dimer hydrolyses OA to PYR
Inputs: OA + H+
Outputs: CO2 + PYR
Takes place in: mitochondrial matrix
Catalyst: FAHD1:Mg2+ dimer, oxaloacetate decarboxylase activity (EC 4.1.1.112)
Where:
  OA = oxaloacetate(2-)
  FAHD1:Mg2+ dimer = complex of 2 FAHD1:Mg2+
  FAHD1:Mg2+ = complex of Mg2+, FAHD1
Evidence (PubMed): 21878618, 28286170, 25575590, 15551868
Leads on, in another pathway, to: PDH E1 decarboxylates PYR, transferring acetyl to DLAT (in PDH complex synthesizes acetyl-CoA from PYR)

Genes (sub-pathways included) (25): DDB_G0274829, DDB_G0279265, DDB_G0288313, DDB_G0292780, armc8, fahd1, gpt, hagh, lpd, maea, mai, pdhA, pdhB, pdhC, pdhX, porA, pyk, ubqB, ubqD, ubqF, ubqG, ubqH, ubqI, ubqJ, ubqO